Pathway: Glycine, serine and threonine metabolism - Seriola lalandi dorsalis (Yellowtail amberjack)
KEGG pathway slal00260
Organism: Seriola lalandi dorsalis (Yellowtail amberjack) (Eukaryotes > Animals > Fishes > other Teleostei)
Derived from the reference map by orthology, which does not show that the pathway is active here.
Class: Metabolism > Amino acid metabolism

Serine biosynthesis, glycerate-3P => serine (module M00020, complete in this genome)
1) 3-Phospho-D-glycerate <=> 3-Phosphonooxypyruvate. 3-Phospho-D-glycerate + NAD+ <=> 3-Phosphonooxypyruvate + NADH + H+ (R01513, EC 1.1.1.95). Catalysed by D-3-phosphoglycerate dehydrogenase / 2-oxoglutarate reductase: phgdh (111653052).
2) 3-Phosphonooxypyruvate <=> O-Phospho-L-serine. O-Phospho-L-serine + 2-Oxoglutarate <=> 3-Phosphonooxypyruvate + L-Glutamate (R04173, EC 2.6.1.52). Catalysed by phosphoserine aminotransferase: psat1 (111644612).
3) O-Phospho-L-serine => L-Serine. O-Phospho-L-serine + H2O <=> L-Serine + Orthophosphate (R00582, EC 3.1.3.3). Catalysed by phosphoserine phosphatase: psph (111650937).

Betaine biosynthesis, choline => betaine (module M00555, complete in this genome)
1) Choline => Betaine aldehyde. Choline + Acceptor <=> Betaine aldehyde + Reduced acceptor (R01025, EC 1.1.99.1). Catalysed by choline dehydrogenase: chdh (111670676).
2) Betaine aldehyde => Betaine. Betaine aldehyde + NAD+ + H2O <=> Betaine + NADH + 2 H+ (R02565, EC 1.2.1.8). Catalysed by aldehyde dehydrogenase family 7 member A1: aldh7a1 (111650170). Alternatively: Betaine aldehyde + NADP+ + H2O <=> Betaine + NADPH + 2 H+ (R02566, EC 1.2.1.8). Catalysed by aldehyde dehydrogenase family 7 member A1: aldh7a1.

Glycine cleavage system (module M00621, complete in this genome)
1) Glycine + Lipoylprotein <=> [Protein]-S8-aminomethyldihydrolipoyllysine + CO2 (R03425, EC 1.4.4.2). Catalysed by glycine cleavage system P protein (glycine dehydrogenase): gldc (111651677).
2) [Protein]-S8-aminomethyldihydrolipoyllysine + Tetrahydrofolate <=> Dihydrolipoylprotein + 5,10-Methylenetetrahydrofolate + Ammonia (R04125, EC 2.1.2.10). Catalysed by glycine cleavage system T protein (aminomethyltransferase): amt (111665100).
3) Dihydrolipoylprotein => Lipoylprotein. Dihydrolipoylprotein + NAD+ <=> Lipoylprotein + NADH + H+ (R03815, EC 1.8.1.4). Catalysed by dihydrolipoyl dehydrogenase: dld (111650494).
4) From the substrate of step 2: Glycine + Tetrahydrofolate => Ammonia + 5,10-Methylenetetrahydrofolate. Glycine + Tetrahydrofolate + NAD+ <=> 5,10-Methylenetetrahydrofolate + Ammonia + CO2 + NADH + H+ (R01221, EC 1.4.1.27). Catalysed by glycine cleavage system P protein (glycine dehydrogenase): gldc; dihydrolipoyl dehydrogenase: dld; glycine cleavage system T protein (aminomethyltransferase): amt; glycine cleavage system H protein: 111653315, gcshb (111658346).

Betaine metabolism, animals, betaine => glycine (module M00974, complete in this genome)
1) Betaine => N,N-Dimethylglycine. Betaine + L-Homocysteine <=> N,N-Dimethylglycine + L-Methionine (R02821, EC 2.1.1.5). Catalysed by betaine-homocysteine S-methyltransferase: 111651687, 111651689, 111660294, 111666825.
2) N,N-Dimethylglycine => Sarcosine. N,N-Dimethylglycine + Tetrahydrofolate + Electron-transferring flavoprotein <=> Sarcosine + 5,10-Methylenetetrahydrofolate + Reduced electron-transferring flavoprotein (R01565, EC 1.5.8.4). Catalysed by dimethylglycine dehydrogenase: dmgdh (111666799).
3) Sarcosine => Glycine. Sarcosine + Tetrahydrofolate + Electron-transferring flavoprotein <=> Glycine + 5,10-Methylenetetrahydrofolate + Reduced electron-transferring flavoprotein (R00611, EC 1.5.8.3). Catalysed by sarcosine dehydrogenase: sardh (111666073).

Cysteine biosynthesis, homocysteine + serine => cysteine (module M00338, complete in this genome)
1) L-Serine + L-Homocysteine => L-Cystathionine. L-Serine + L-Homocysteine <=> L-Cystathionine + H2O (R01290, EC 4.2.1.22). Catalysed by cystathionine beta-synthase: 111662096, cbsa (111665292).
2) L-Cystathionine <=> L-Cysteine. L-Cystathionine + H2O <=> L-Cysteine + Ammonia + 2-Oxobutanoate (R01001, EC 4.4.1.1). Catalysed by cystathionine gamma-lyase: 111649469, cth (111658496).

Creatine pathway (module M00047, complete in this genome)
1) L-Arginine => Guanidinoacetate. L-Arginine + Glycine <=> L-Ornithine + Guanidinoacetate (R00565, EC 2.1.4.1). Catalysed by glycine amidinotransferase: gatm (111656863).
2) Guanidinoacetate => Creatine. S-Adenosyl-L-methionine + Guanidinoacetate <=> S-Adenosyl-L-homocysteine + Creatine (R01883, EC 2.1.1.2). Catalysed by guanidinoacetate N-methyltransferase: gamt (111670011).
3) Creatine => Phosphocreatine. ATP + Creatine <=> ADP + Phosphocreatine (R01881, EC 2.7.3.2). Catalysed by creatine kinase: 111645967, 111650440, 111651676, ckba (111659882), ckmt2a (111666013); creatine kinase M-type: 111651405, ckmb (111662238), ckma (111663541).
4) Phosphocreatine => Creatinine. Phosphocreatine <=> Creatinine + Orthophosphate (R07420). Non-enzymatic.

Betaine degradation, bacteria, betaine => pyruvate (module M00975, partly present)
1) Betaine => N,N-Dimethylglycine. Reaction R13016. No gene is listed for this step.
2) N,N-Dimethylglycine => Sarcosine. Reaction R01565 (dmgdh), as in step 2 of module M00974.
3) Sarcosine => Glycine. Sarcosine + H2O + Oxygen <=> Glycine + Formaldehyde + Hydrogen peroxide (R00610, EC 1.5.3.1). Catalysed by sarcosine oxidase / L-pipecolate oxidase: pipox (111671368).
4) Glycine <=> L-Serine. 5,10-Methylenetetrahydrofolate + Glycine + H2O <=> Tetrahydrofolate + L-Serine (R00945, EC 2.1.2.1). Catalysed by glycine hydroxymethyltransferase: shmt1 (111647591), shmt2 (111659805), 111670587.
5) L-Serine => Pyruvate. L-Serine <=> Pyruvate + Ammonia (R00220, EC 4.3.1.17, 4.3.1.19). Catalysed by threonine dehydratase: 111653727, 111669526; L-serine/L-threonine ammonia-lyase: sds (111644930), sdsl (111668106).

Further reactions
- L-Threonine <=> Glycine. L-Threonine <=> Glycine + Acetaldehyde (R00751, EC 4.1.2.48). Catalysed by threonine aldolase: tha1 (111673531).
- Glycine => Glyoxylate. Glycine + H2O + Oxygen <=> Glyoxylate + Ammonia + Hydrogen peroxide (R00366, EC 1.4.3.3). Catalysed by D-amino-acid oxidase: dao (111660352).
- Glycine <=> Sarcosine. S-Adenosyl-L-methionine + Glycine <=> S-Adenosyl-L-homocysteine + Sarcosine (R00367, EC 2.1.1.20). Catalysed by glycine N-methyltransferase: gnmt (111668120).
- Glycine <=> L-2-Amino-3-oxobutanoic acid. Acetyl-CoA + Glycine <=> CoA + L-2-Amino-3-oxobutanoic acid (R00371, EC 2.3.1.29). Catalysed by glycine C-acetyltransferase: gcat (111673816).
- Aminoacetone => Methylglyoxal. Aminoacetone + H2O + Oxygen <=> Methylglyoxal + Ammonia + Hydrogen peroxide (R02529, EC 1.4.3.21, 1.4.3.4). Catalysed by monoamine oxidase: maoa (111644575), 111649766; primary-amine oxidase: aoc2 (111667227).
- Glycine <=> Glyoxylate. Glycine + 2-Oxoglutarate <=> Glyoxylate + L-Glutamate (R00372, EC 2.6.1.44). Catalysed by alanine-glyoxylate transaminase / (R)-3-amino-2-methylpropionate-pyruvate transaminase: 111664750, agxt2 (111664751); alanine-glyoxylate transaminase / serine-glyoxylate transaminase / serine-pyruvate transaminase: agxtb (111654403), agxta (111669610).
- Glycine => 5-Aminolevulinate. Succinyl-CoA + Glycine <=> 5-Aminolevulinate + CoA + CO2 (R00830, EC 2.3.1.37). Catalysed by 5-aminolevulinate synthase: alas1 (111670196), alas2 (111670752), 111672180.
- Glycine <=> L-Allothreonine. L-Allothreonine <=> Glycine + Acetaldehyde (R06171, EC 4.1.2.48). Catalysed by threonine aldolase: tha1.
- L-Threonine => 2-Oxobutanoate. L-Threonine <=> 2-Oxobutanoate + Ammonia (R00996, EC 4.3.1.19). Catalysed by threonine dehydratase: 111653727, 111669526; L-serine/L-threonine ammonia-lyase: sds, sdsl.
- L-Threonine => L-2-Amino-3-oxobutanoic acid. L-Threonine + NAD+ <=> L-2-Amino-3-oxobutanoic acid + NADH + H+ (R01465, EC 1.1.1.103). Catalysed by threonine 3-dehydrogenase: 111646005, tdh2 (111650080), tdh (111665218).
- L-Serine <=> Hydroxypyruvate. L-Serine + Pyruvate <=> Hydroxypyruvate + L-Alanine (R00585, EC 2.6.1.51). Catalysed by alanine-glyoxylate transaminase / serine-glyoxylate transaminase / serine-pyruvate transaminase: agxtb, agxta.
- L-Serine <=> Glycine. L-Serine + Glyoxylate <=> Hydroxypyruvate + Glycine (R00588, EC 2.6.1.45). Catalysed by alanine-glyoxylate transaminase / serine-glyoxylate transaminase / serine-pyruvate transaminase: agxtb, agxta.
- D-Serine <=> Pyruvate. D-Serine <=> Pyruvate + Ammonia (R00221, EC 4.3.1.18). Catalysed by D-serine ammonia-lyase: 111666465.
- L-Serine => L-Cysteine. L-Serine + Hydrogen sulfide <=> L-Cysteine + H2O (R00891, EC 4.2.1.22). Catalysed by cystathionine beta-synthase: 111662096, cbsa.
- D-Glycerate <=> Hydroxypyruvate. D-Glycerate + NAD+ <=> Hydroxypyruvate + NADH + H+ (R01388, EC 1.1.1.81). Catalysed by glyoxylate/hydroxypyruvate reductase: grhpra (111646650), grhprb (111664547).
- D-Glycerate <=> Hydroxypyruvate. D-Glycerate + NADP+ <=> Hydroxypyruvate + NADPH + H+ (R01392, EC 1.1.1.79, 1.1.1.81). Catalysed by glyoxylate/hydroxypyruvate reductase: grhpra, grhprb.
- D-Glycerate => 2-Phospho-D-glycerate. D-Glycerate + ATP <=> 2-Phospho-D-glycerate + ADP (R08572, EC 2.7.1.165). Catalysed by glycerate 2-kinase: glyctk (111653827).
- 2-Phospho-D-glycerate <=> 3-Phospho-D-glycerate (R01518, EC 5.4.2.11). Catalysed by 2,3-bisphosphoglycerate-dependent phosphoglycerate mutase: pgam2 (111648856), 111654699, pgam1b (111659047); bisphosphoglycerate/phosphoglycerate mutase: bpgm (111651502).

Modules complete in this genome
- Serine biosynthesis, glycerate-3P => serine (M00020)
- Cysteine biosynthesis, homocysteine + serine => cysteine (M00338)
- Creatine pathway (M00047)
- Betaine biosynthesis, choline => betaine (M00555)
- Glycine cleavage system (M00621)
- Betaine metabolism, animals, betaine => glycine (M00974)
